Guanine degradation in Megasphaera micronuciformis F0359

Class: Purine metabolism. Proteins placed by automatic annotation (unreviewed entries).

Sub-pathway: xanthine from guanine
Step 1 of 1: guanine deaminase (EC 3.5.4.3). Genes: guaD (HMPREF9429_00317, E2ZA58)
  guanine + H2O + H(+) = xanthine + NH4(+) [RHEA:14665]
